Organism: Trifolium pratense
Source: MapMan bin assignment (PLAZA 5.0)

Genes assigned to this bin (3):
- TPR.G1605
- TPR.G2642
- TPR.G3022

MapMan bin: Amino acid metabolism > degradation > cysteine > cysteine desulfhydrase
Identifier: 4.2.6.3
Parent bin: Amino acid metabolism > degradation > cysteine
